Amino acid metabolism > amino acid degradation > branched-chain amino acids > acyl-CoA dehydrogenase oxidation > ETF electron transfer flavoprotein heterodimer
Solanum tuberosum, MapMan bin assignment (Mercator4 v7, UniTato)

Identifier: 4.6.7.8.1
Parent bin: Amino acid metabolism > amino acid degradation > branched-chain amino acids > acyl-CoA dehydrogenase oxidation
Child terms with annotated genes: Amino acid metabolism > amino acid degradation > branched-chain amino acids > acyl-CoA dehydrogenase oxidation > ETF electron transfer flavoprotein heterodimer > subunit alpha (1); Amino acid metabolism > amino acid degradation > branched-chain amino acids > acyl-CoA dehydrogenase oxidation > ETF electron transfer flavoprotein heterodimer > subunit beta (1)

Amino acid metabolism > amino acid degradation > branched-chain amino acids > acyl-CoA dehydrogenase oxidation > ETF electron transfer flavoprotein heterodimer > subunit alpha (1):
Soltu.DM.12G021950

Amino acid metabolism > amino acid degradation > branched-chain amino acids > acyl-CoA dehydrogenase oxidation > ETF electron transfer flavoprotein heterodimer > subunit beta (1):
Soltu.DM.09G026480
